Organism: Aegilops tauschii
Source: MapMan bin assignment (PLAZA 5.0)

Genes assigned to this bin (19):
AET1Gv20345600, AET2Gv20155400, AET2Gv20645000, AET2Gv20645100, AET2Gv20842600, AET2Gv20843900, AET2Gv20867900, AET2Gv20945000, AET2Gv21069200, AET2Gv21215600, AET3Gv20787600, AET6Gv20109300, AET6Gv20110000, AET6Gv20610100, AET6Gv20610400, AET6Gv20627900, AET6Gv20628100, AET6Gv20628200, AET7Gv21018100

MapMan bin: Nutrient uptake > metal homeostasis > iron > chelation-based strategy uptake > ferric cation-chelator transporter (YSL)
Identifier: 25.4.2.2.2
Parent bin: Nutrient uptake > metal homeostasis > iron > chelation-based strategy uptake
